Phenylacetate degradation in Streptacidiphilus jiangxiensis

Class: Aromatic compound metabolism. Proteins placed by automatic annotation (unreviewed entries).

Member: phenylacetate--CoA ligase (EC 6.2.1.30). Genes: SAMN05414137_14229 (A0A1H8AA30)
  2-phenylacetate + ATP + CoA = phenylacetyl-CoA + AMP + diphosphate [RHEA:20956]
